A KEGG organism pathway
Organism: Maricaulis maris (Prokaryotes > Bacteria > Alphaproteobacteria > Maricaulis)
Genes are placed on KEGG's reference pathway by orthology. The organism may not use every step.
Only part of this genome's gene assignments is listed here.

[Reaction sequence 1 (genes listed for only part of it)]
1. UDP => dUDP. Reaction R02018.
2. dUDP <=> dUTP. ATP + dUDP <=> ADP + dUTP (R02331, EC 2.7.4.6). Catalysed by nucleoside-diphosphate kinase: Mmar10_1234.
3. dUTP => dUMP. Reaction R02100.
4. dUMP => dTMP. Reaction R02101 or R06613.
5. dTMP => dTDP. ATP + dTMP <=> ADP + dTDP (R02094, EC 2.7.4.9). Catalysed by dTMP kinase: Mmar10_1454.
6. dTDP <=> dTTP. ATP + dTDP <=> ADP + dTTP (R02093, EC 2.7.4.6). Catalysed by nucleoside-diphosphate kinase: Mmar10_1234.

[Reaction sequence 2 (genes listed for only part of it)]
1. UMP <=> UDP. Reaction R00158.
2. UDP <=> UTP. ATP + UDP <=> ADP + UTP (R00156, EC 2.7.4.6). Catalysed by nucleoside-diphosphate kinase: Mmar10_1234.
3. UTP => CTP. ATP + UTP + Ammonia <=> ADP + Orthophosphate + CTP (R00571, EC 6.3.4.2). Catalysed by CTP synthase: Mmar10_1408. Alternatively: ATP + UTP + L-Glutamine + H2O <=> ADP + Orthophosphate + CTP + L-Glutamate (R00573, EC 6.3.4.2). Catalysed by CTP synthase: Mmar10_1408.
4. CTP <=> CDP. ATP + CDP <=> ADP + CTP (R00570, EC 2.7.4.6). Catalysed by nucleoside-diphosphate kinase: Mmar10_1234.

[Further reactions]
* L-Glutamine => Carbamoyl phosphate. 2 ATP + L-Glutamine + HCO3- + H2O <=> 2 ADP + Orthophosphate + L-Glutamate + Carbamoyl phosphate (R00575, EC 6.3.5.5). Catalysed by carbamoyl-phosphate synthase small subunit: Mmar10_2132.
* dUMP => dUDP. ATP + dUMP <=> ADP + dUDP (R02098, EC 2.7.4.9). Catalysed by dTMP kinase: Mmar10_1454.
* dUMP => Deoxyuridine. dUMP + H2O <=> Deoxyuridine + Orthophosphate (R02102, EC 3.1.3.89). Catalysed by 5'-nucleotidase: Mmar10_0796.
* Deoxyuridine => dUMP. ATP + Deoxyuridine <=> ADP + dUMP (R02099, EC 2.7.1.21). Catalysed by thymidine kinase: Mmar10_2037.
* dTMP => Thymidine. dTMP + H2O <=> Thymidine + Orthophosphate (R01569, EC 3.1.3.89). Catalysed by 5'-nucleotidase: Mmar10_0796.
* Thymidine => dTMP. ATP + Thymidine <=> ADP + dTMP (R01567, EC 2.7.1.21). Catalysed by thymidine kinase: Mmar10_2037.
* dCDP <=> dCTP. ATP + dCDP <=> ADP + dCTP (R02326, EC 2.7.4.6). Catalysed by nucleoside-diphosphate kinase: Mmar10_1234.
* dCMP => Deoxycytidine. dCMP + H2O <=> Deoxycytidine + Orthophosphate (R01664, EC 3.1.3.89). Catalysed by 5'-nucleotidase: Mmar10_0796.
* 2'-Deoxy-5-hydroxymethylcytidine-5'-diphosphate => 2'-Deoxy-5-hydroxymethylcytidine-5'-triphosphate. 2'-Deoxy-5-hydroxymethylcytidine-5'-diphosphate + ATP <=> 2'-Deoxy-5-hydroxymethylcytidine-5'-triphosphate + ADP (R00139, EC 2.7.4.6). Catalysed by nucleoside-diphosphate kinase: Mmar10_1234.

The pathway described above: Pyrimidine metabolism - Maricaulis maris
KEGG pathway mmr00240
Class: Metabolism > Nucleotide metabolism

[Modules complete in this genome]
* Pyrimidine deoxyribonucleotide biosynthesis, UDP => dTTP (M00938)
